1-deoxy-D-xylulose 5-phosphate biosynthesis in Franzmannia pantelleriensis

Class: Metabolic intermediate biosynthesis. Proteins placed by automatic annotation (unreviewed entries).

Sub-pathway: 1-deoxy-D-xylulose 5-phosphate from D-glyceraldehyde 3-phosphate and pyruvate
Step 1 of 1: 1-deoxy-D-xylulose-5-phosphate synthase (EC 2.2.1.7). Genes: dxs (SAMN05192555_12619, A0A1G9X1V4)
  D-glyceraldehyde 3-phosphate + pyruvate + H(+) = 1-deoxy-D-xylulose 5-phosphate + CO2 [RHEA:12605]
